Organism: Lotus japonicus
Source: MapMan bin assignment (PLAZA 5.0)

Genes assigned to this bin (1):
- Lj3g0010701

MapMan bin: Multi-process regulation > phosphatidylinositol and inositol phosphate system > biosynthesis > phosphatidylinositol synthase (PIS)
Identifier: 27.5.1.1
Parent bin: Multi-process regulation > phosphatidylinositol and inositol phosphate system > biosynthesis
